Pathway: Nucleotide excision repair - Vreelandella venusta MA-ZP17-13
KEGG pathway hvn03420
Organism: Vreelandella venusta MA-ZP17-13 (Prokaryotes > Bacteria > other Gammaproteobacteria > Vreelandella)
The steps and any description are KEGG's general ones. This genome's genes are matched to them by orthology.
Class: Genetic Information Processing > Replication and repair

[Genes]
EI420_08095: transcription-repair coupling factor [K03723; EC 5.6.2.4]
uvrA (EI420_00675): excinuclease ABC subunit UvrA [K03701]
uvrB (EI420_09840): excinuclease ABC subunit UvrB [K03702]
uvrC (EI420_06610): excinuclease ABC subunit UvrC [K03703]
EI420_11740: ATP-dependent helicase [K03657; EC 5.6.2.4]
EI420_12760: ATP-dependent helicase [K03657; EC 5.6.2.4]
EI420_19865: DNA helicase II [K03657; EC 5.6.2.4]
polA (EI420_16885): DNA polymerase I [K02335; EC 2.7.7.7]
ligB (EI420_00275): NAD-dependent DNA ligase LigB [K01972; EC 6.5.1.2]
ligA (EI420_03660): NAD-dependent DNA ligase LigA [K01972; EC 6.5.1.2]
EI420_01310: ATP-dependent DNA helicase [K10844; EC 5.6.2.3]
